GMP biosynthesis in Dyella thiooxydans

Class: Purine metabolism. Proteins placed by automatic annotation (unreviewed entries).

Sub-pathway: GMP from XMP (L-Gln route)
Step 1 of 1: GMP synthase (glutamine-hydrolyzing) (EC 6.3.5.2). Genes: guaA (ATSB10_10780, A0A160N0E1)
  XMP + L-glutamine + ATP + H2O = GMP + L-glutamate + AMP + diphosphate + 2 H(+) [RHEA:11680]
